One subsystem of phaeogem Chordaria linearis, a genome-scale metabolic model of Chordaria linearis: 5 reactions and 10 genes.

1. formimidoyltetrahydrofolate cyclodeaminase
   5-formimidoyltetrahydrofolate + 2 H+ <-> ammonium + a 5,10-methenyltetrahydrofolate  (cytosol)
   Genes: C_linearis_contig3_7752_1

2. 5,10-Methenyltetrahydrofolate 5-hydrolase(decyclizing)
   a 5,10-methenyltetrahydrofolate + H2O <-> an N10-formyltetrahydrofolate + H+  (cytosol)
   Genes: (C_linearis_contig36_9072_1) or (C_linearis_contig19_4618_1) or (C_linearis_contig53_12321_1) or (C_linearis_contig3_7539_1)

3. 10-Formyltetrahydrofolate amidohydrolase
   an N10-formyltetrahydrofolate + H2O -> a tetrahydrofolate + formate + H+  (cytosol)
   Genes: C_linearis_contig66_13915_1

4. ATP:acetate phosphotransferase
   ATP + acetate <-> ADP + acetyl phosphate  (cytosol)
   Genes: C_linearis_contig25_6368_1

5. Guanine aminohydrolase
   H+ + H2O + guanine -> ammonium + xanthine  (cytosol)
   Genes: (C_linearis_contig81_15954_1) or (C_linearis_contig157_3494_1) or (C_linearis_contig11_1327_1)

Genes: C_linearis_contig3_7752_1, C_linearis_contig25_6368_1, C_linearis_contig66_13915_1, C_linearis_contig81_15954_1, C_linearis_contig157_3494_1, C_linearis_contig11_1327_1, C_linearis_contig36_9072_1, C_linearis_contig19_4618_1, C_linearis_contig53_12321_1, C_linearis_contig3_7539_1

Subsystem: purine nucleobases degradation I (anaerobic)